MapMan bin: Cell wall organisation > hemicellulose > heteromannan > modification and degradation > endo-beta-1,4-mannanase
Species: Davidia involucrata
Database: MapMan bin assignment (PLAZA 5.0)
Identifier: 21.2.3.2.2
Parent bin: Cell wall organisation > hemicellulose > heteromannan > modification and degradation

Genes assigned to this bin (10):
Dinv40013 Dinv23631 Dinv22116 Dinv26410 Dinv36110 Dinv39441 Dinv16963 Dinv16964 Dinv25355 Dinv16962
